A KEGG organism pathway
Organism: Lachnospiraceae bacterium KM106-2 (Prokaryotes > Bacteria > Clostridia > unclassified Lachnospiraceae)
Genes are placed on KEGG's reference pathway by orthology. The organism may not use every step.

[Reaction sequence 1]
(1) Acetyl-CoA <=> Acetyl phosphate. Acetyl-CoA + Orthophosphate <=> CoA + Acetyl phosphate (R00230, EC 2.3.1.8). Catalysed by phosphate acetyltransferase: lbkm_1562; putative phosphotransacetylase: lbkm_1144, lbkm_2436.
(2) Acetyl phosphate <=> Acetate. ATP + Acetate <=> ADP + Acetyl phosphate (R00315, EC 2.7.2.1). Catalysed by acetate kinase: lbkm_1561.

[Further reactions]
  Acetyl-CoA => Malonyl-CoA. ATP + Acetyl-CoA + HCO3- <=> ADP + Orthophosphate + Malonyl-CoA (R00742, EC 6.4.1.2). Catalysed by acetyl-CoA carboxylase, biotin carboxylase subunit: lbkm_0315; acetyl-CoA carboxylase biotin carboxyl carrier protein: lbkm_0313.
  Fumarate <=> (S)-Malate. (S)-Malate <=> Fumarate + H2O (R01082, EC 4.2.1.2). Catalysed by fumarate hydratase subunit alpha: lbkm_3330; fumarate hydratase subunit beta: lbkm_3331.
  Acetyl-CoA => Pyruvate. 2 Reduced ferredoxin + Acetyl-CoA + CO2 + 2 H+ <=> 2 Oxidized ferredoxin + Pyruvate + CoA (R01196, EC 1.2.7.1). Catalysed by pyruvate ferredoxin oxidoreductase alpha subunit: lbkm_1376; pyruvate ferredoxin oxidoreductase beta subunit: lbkm_1375; pyruvate ferredoxin oxidoreductase delta subunit: lbkm_1377; pyruvate ferredoxin oxidoreductase gamma subunit: lbkm_1378; pyruvate-ferredoxin/flavodoxin oxidoreductase: lbkm_0302, lbkm_2965.
  Acetyl-CoA => Pyruvate. Pyruvate + CoA + Oxidized flavodoxin <=> Acetyl-CoA + CO2 + Reduced flavodoxin (R10866, EC 1.2.8.1). Catalysed by pyruvate-ferredoxin/flavodoxin oxidoreductase: lbkm_0302, lbkm_2965.
  Pyruvate => Phosphoenolpyruvate. ATP + Pyruvate + Orthophosphate <=> AMP + Phosphoenolpyruvate + Diphosphate (R00206, EC 2.7.9.1). Catalysed by pyruvate, orthophosphate dikinase: lbkm_3996.
  CO2 => CO. CO + H2O + 2 Oxidized ferredoxin <=> CO2 + 2 Reduced ferredoxin + 2 H+ (R07157, EC 1.2.7.4). Catalysed by anaerobic carbon-monoxide dehydrogenase catalytic subunit: lbkm_0343.
  Formate + Tetrahydrofolate => 10-Formyltetrahydrofolate. Tetrahydrofolate + Formate + ATP <=> ADP + Orthophosphate + 10-Formyltetrahydrofolate (R00943, EC 6.3.4.3). Catalysed by formate--tetrahydrofolate ligase: lbkm_0757.
  10-Formyltetrahydrofolate => 5,10-Methenyltetrahydrofolate. 5,10-Methenyltetrahydrofolate + H2O <=> 10-Formyltetrahydrofolate + H+ (R01655, EC 3.5.4.9). Catalysed by methylenetetrahydrofolate dehydrogenase (NADP+) / methenyltetrahydrofolate cyclohydrolase: lbkm_0772.
  5,10-Methenyltetrahydrofolate => 5,10-Methylenetetrahydrofolate. 5,10-Methylenetetrahydrofolate + NADP+ <=> 5,10-Methenyltetrahydrofolate + NADPH (R01220, EC 1.5.1.5). Catalysed by methylenetetrahydrofolate dehydrogenase (NADP+) / methenyltetrahydrofolate cyclohydrolase: lbkm_0772.

This pathway is Carbon fixation pathways in prokaryotes - Lachnospiraceae bacterium KM106-2.
KEGG pathway lbx00720
Class: Metabolism > Energy metabolism

[Modules complete in this genome]
  Phosphate acetyltransferase-acetate kinase pathway, acetyl-CoA => acetate (M00579)
